Trehalose biosynthesis in Luteimonas deserti

Class: Glycan biosynthesis. Proteins placed by automatic annotation (unreviewed entries).

Member: alpha,alpha-trehalose-phosphate synthase (UDP-forming) (EC 2.4.1.15). Genes: otsA (H0E82_06205, A0A7Z0QQJ0)
  D-glucose 6-phosphate + UDP-alpha-D-glucose = alpha,alpha-trehalose 6-phosphate + UDP + H(+) [RHEA:18889]
Member: trehalose-phosphatase (EC 3.1.3.12). Genes: otsB (H0E82_06215, A0A7Z0QQZ2)
  alpha,alpha-trehalose 6-phosphate + H2O = alpha,alpha-trehalose + phosphate [RHEA:23420]
Other members. Genes: treZ (H0E82_04655, A0A7Z0QQF6)
